Agmatine biosynthesis in Vibrio maritimus

Class: Amine and polyamine biosynthesis. Proteins placed by automatic annotation (unreviewed entries).

Sub-pathway: agmatine from L-arginine
Step 1 of 1: arginine decarboxylase (EC 4.1.1.19). Genes: speA (JCM19235_5410, A0A090RNK8), speA (JCM19240_2870, A0A090TA41)
  L-arginine + H(+) = agmatine + CO2 [RHEA:17641]
